A KEGG organism pathway
Organism: Cutibacterium equinum (Prokaryotes > Bacteria > Actinomycetota > Cutibacterium)
Genes are placed on KEGG's reference pathway by orthology. The organism may not use every step.

## Reactions
- L-Tyrosine <=> 3-(4-Hydroxyphenyl)pyruvate. L-Tyrosine + 2-Oxoglutarate <=> 3-(4-Hydroxyphenyl)pyruvate + L-Glutamate (R00734, EC 2.6.1.9). Catalysed by histidinol-phosphate aminotransferase: hisC (O6R08_00010), O6R08_05140.
- Tyramine => 4-Hydroxyphenylacetaldehyde. Tyramine + H2O + Oxygen <=> 4-Hydroxyphenylacetaldehyde + Ammonia + Hydrogen peroxide (R02382, EC 1.4.3.4). Catalysed by monoamine oxidase: O6R08_01140.
- Maleylpyruvate <=> 3-Fumarylpyruvate (R03868, EC 5.2.1.4). Catalysed by maleylpyruvate isomerase: O6R08_03680.
- Succinate semialdehyde => Succinate. Succinate semialdehyde + NAD+ + H2O <=> Succinate + NADH + H+ (R00713, EC 1.2.1.16). Catalysed by succinate-semialdehyde dehydrogenase / glutarate-semialdehyde dehydrogenase: O6R08_00240.
- Succinate semialdehyde => Succinate. Succinate semialdehyde + NADP+ + H2O <=> Succinate + NADPH + H+ (R00714, EC 1.2.1.16, 1.2.1.79). Catalysed by succinate-semialdehyde dehydrogenase / glutarate-semialdehyde dehydrogenase: O6R08_00240.
- Dopamine => 3,4-Dihydroxyphenylacetaldehyde. Dopamine + H2O + Oxygen <=> 3,4-Dihydroxyphenylacetaldehyde + Ammonia + Hydrogen peroxide (R04300, EC 1.4.3.4). Catalysed by monoamine oxidase: O6R08_01140.
- 3-Methoxytyramine => 3-Methoxy-4-hydroxyphenylacetaldehyde. 3-Methoxytyramine + H2O + Oxygen <=> 3-Methoxy-4-hydroxyphenylacetaldehyde + Hydrogen peroxide + Ammonia (R04890, EC 1.4.3.4). Catalysed by monoamine oxidase: O6R08_01140.
- L-Noradrenaline => 3,4-Dihydroxymandelaldehyde. L-Noradrenaline + H2O + Oxygen <=> 3,4-Dihydroxymandelaldehyde + Ammonia + Hydrogen peroxide (R02532, EC 1.4.3.4). Catalysed by monoamine oxidase: O6R08_01140.
- L-Normetanephrine => 3-Methoxy-4-hydroxyphenylglycolaldehyde. L-Normetanephrine + H2O + Oxygen <=> 3-Methoxy-4-hydroxyphenylglycolaldehyde + Ammonia + Hydrogen peroxide (R04893, EC 1.4.3.4). Catalysed by monoamine oxidase: O6R08_01140.
- L-Adrenaline => 3,4-Dihydroxymandelaldehyde. L-Adrenaline + H2O + Oxygen <=> 3,4-Dihydroxymandelaldehyde + Methylamine + Hydrogen peroxide (R02919, EC 1.4.3.4). Catalysed by monoamine oxidase: O6R08_01140.
- L-Metanephrine => 3-Methoxy-4-hydroxyphenylglycolaldehyde. L-Metanephrine + H2O + Oxygen <=> 3-Methoxy-4-hydroxyphenylglycolaldehyde + Hydrogen peroxide + Methylamine (R04894, EC 1.4.3.4). Catalysed by monoamine oxidase: O6R08_01140.

This pathway is Tyrosine metabolism - Cutibacterium equinum.
KEGG pathway cequ00350
Class: Metabolism > Amino acid metabolism
